C5-Branched dibasic acid metabolism - Mycobacteroides immunogenum
KEGG pathway miz00660
Organism: Mycobacteroides immunogenum (Prokaryotes > Bacteria > Actinomycetota > Mycobacteroides)
Genes are placed on KEGG's reference pathway by orthology. The organism may not use every step.
Class: Metabolism > Carbohydrate metabolism

Isoleucine biosynthesis, pyruvate => 2-oxobutanoate (module M00535, partly present):
1. Pyruvate => (R)-2-Methylmalate. Reaction R07399. No gene is listed for this step.
2. (R)-2-Methylmalate <=> 2-Methylmaleate. (R)-2-Methylmalate <=> 2-Methylmaleate + H2O (R03896, EC 4.2.1.35). Catalysed by 3-isopropylmalate/(R)-2-methylmalate dehydratase large subunit: BAB75_13455, BAB75_17585; 3-isopropylmalate/(R)-2-methylmalate dehydratase small subunit: BAB75_13450, BAB75_17580.
3. 2-Methylmaleate <=> D-erythro-3-Methylmalate. 2-Methylmaleate + H2O <=> D-erythro-3-Methylmalate (R03898, EC 4.2.1.35). Catalysed by 3-isopropylmalate/(R)-2-methylmalate dehydratase large subunit: BAB75_13455, BAB75_17585; 3-isopropylmalate/(R)-2-methylmalate dehydratase small subunit: BAB75_13450, BAB75_17580.
4. D-erythro-3-Methylmalate <=> 2-Oxobutanoate. 2-Oxobutanoate + CO2 + NADH + H+ <=> D-erythro-3-Methylmalate + NAD+ (R00994, EC 1.1.1.85). Catalysed by 3-isopropylmalate dehydrogenase: BAB75_17640.

Further reactions:
* Pyruvate => (S)-2-Acetolactate. (S)-2-Acetolactate + CO2 <=> 2 Pyruvate (R00226, EC 2.2.1.6). Catalysed by acetolactate synthase I/II/III large subunit: BAB75_11605, BAB75_13640, BAB75_17710, BAB75_18935, BAB75_22890; acetolactate synthase I/III small subunit: BAB75_17705.
* Itaconate <=> Itaconyl-CoA. ATP + Itaconate + CoA <=> ADP + Orthophosphate + Itaconyl-CoA (R02404, EC 6.2.1.5). Catalysed by succinyl-CoA synthetase alpha subunit: BAB75_05635; succinyl-CoA synthetase beta subunit: BAB75_05630.
